Organism: Companilactobacillus nodensis DSM 19682 = JCM 14932 = NBRC 107160. Proteins placed by automatic annotation (unreviewed entries).

Sub-pathway: sn-glycerol 3-phosphate from glycerol
Step 1 of 1: glycerol kinase (EC 2.7.1.30). Genes: glpK (FD03_GL001503, A0A0R1KCC7), glpK (FD03_GL001502, A0A0R1KGP8)
  glycerol + ATP = sn-glycerol 3-phosphate + ADP + H(+) [RHEA:21644]

Pathway: glycerol degradation via glycerol kinase pathway (polyol metabolism) in Companilactobacillus nodensis DSM 19682 = JCM 14932 = NBRC 107160.
